MapMan bin: Photosynthesis > photophosphorylation > photosystem I > assembly and maintenance > assembly factor (YCF4)
Species: Cardamine hirsuta
Database: MapMan bin assignment (PLAZA 5.0)
Identifier: 1.1.4.3.4
Parent bin: Photosynthesis > photophosphorylation > photosystem I > assembly and maintenance

Genes assigned to this bin (1):
- CARHR282100
